Organism: Clostridium gasigenes. Proteins placed by automatic annotation (unreviewed entries).

Sub-pathway: XMP from xanthine
Step 1 of 1: xanthine phosphoribosyltransferase (EC 2.4.2.22). Genes: xpt (SAMN04488529_106151, A0A1H0TAR5)
  XMP + diphosphate = xanthine + 5-phospho-alpha-D-ribose 1-diphosphate [RHEA:10800]

Pathway: XMP biosynthesis via salvage pathway (purine metabolism) in Clostridium gasigenes.
